Organism: Oryza alta
Source: MapMan bin assignment (PLAZA 5.0)

Genes assigned to this bin (7):
GWHGAZTO084420, GWHGAZTO005579, GWHGAZTO023738, GWHGAZTO073928, GWHGAZTO081291, GWHGAZTO035507, GWHGAZTO093133

MapMan bin: External stimuli response > pathogen > defense mechanisms > WRKY33-dependent plant immunity > WRKY33-activating protein (SIB)
Identifier: 26.9.3.3.2
Parent bin: External stimuli response > pathogen > defense mechanisms > WRKY33-dependent plant immunity
